DNA replication - Gloeobacter kilaueensis
KEGG pathway glj03030
Organism: Gloeobacter kilaueensis (Prokaryotes > Bacteria > Cyanobacteriota > Gloeobacter)
Projected from a reference pathway through KEGG orthologs, so not all of it need apply to this organism.
Class: Genetic Information Processing > Replication and repair

[Genes]
  dnaE (GKIL_3101): DNA polymerase III subunit alpha [K02337; EC 2.7.7.7]
  dnaX (GKIL_2019): DNA polymerase III subunits gamma and tau [K02343; EC 2.7.7.7]
  holB (GKIL_4255): DNA polymerase III subunit delta' [K02341; EC 2.7.7.7]
  holA (GKIL_4416): DNA polymerase III subunit delta [K02340; EC 2.7.7.7]
  GKIL_1742: DNA polymerase III subunit beta [K02338; EC 2.7.7.7]
  dnaN (GKIL_1270): DNA polymerase III subunit beta [K02338; EC 2.7.7.7]
  dnaB (GKIL_3423): replicative DNA helicase [K02314; EC 5.6.2.3]
  dnaG (GKIL_2972): DNA primase [K02316; EC 2.7.7.101]
  ssb (GKIL_0016): single-stranded DNA-binding protein [K03111]
  ssb (GKIL_2373): single-stranded DNA-binding protein [K03111]
  GKIL_2372: single-strand binding protein [K03111]
  GKIL_0250: single-strand binding protein [K03111]
  rnhA (GKIL_2060): ribonuclease H [K03469; EC 3.1.26.4]
  rnhB (GKIL_0117): ribonuclease HII [K03470; EC 3.1.26.4]
  ligA (GKIL_3584): NAD-dependent DNA ligase LigA [K01972; EC 6.5.1.2]
